L-lysine degradation via saccharopine pathway in Echinicola vietnamensis DSM 17526

Class: Amino-acid degradation. Proteins placed by automatic annotation (unreviewed entries).

Sub-pathway: glutaryl-CoA from L-lysine
Step 6 of 6: dihydrolipoyllysine-residue succinyltransferase (EC 2.3.1.61). Genes: Echvi_0772 (L0FUT2)
  N(6)-[(R)-dihydrolipoyl]-L-lysyl-[protein] + succinyl-CoA = N(6)-[(R)-S(8)-succinyldihydrolipoyl]-L-lysyl-[protein] + CoA [RHEA:15213]
